A KEGG organism pathway
Organism: Streptococcus acidominimus (Prokaryotes > Bacteria > Bacilli > Streptococcus)
The steps and any description are KEGG's general ones. This genome's genes are matched to them by orthology.

Reaction sequence 1:
1) D-Glucose 1-phosphate => dTDP-glucose. dTTP + D-Glucose 1-phosphate <=> Diphosphate + dTDP-glucose (R02328, EC 2.7.7.24). Catalysed by glucose-1-phosphate thymidylyltransferase: rmlA (SAME_00981).
2) dTDP-glucose => dTDP-4-oxo-6-deoxy-D-glucose. dTDP-glucose <=> dTDP-4-oxo-6-deoxy-D-glucose + H2O (R06513, EC 4.2.1.46). Catalysed by dTDP-glucose 4,6-dehydratase: rmlB (SAME_00983).
3) dTDP-4-oxo-6-deoxy-D-glucose <=> dTDP-4-dehydro-beta-L-rhamnose (R06514, EC 5.1.3.13). Catalysed by dTDP-4-dehydrorhamnose 3,5-epimerase: rfbC (SAME_00982).
4) dTDP-4-dehydro-beta-L-rhamnose => dTDP-L-rhamnose. dTDP-L-rhamnose + NADP+ <=> dTDP-4-dehydro-beta-L-rhamnose + NADPH + H+ (R02777, EC 1.1.1.133). Catalysed by dTDP-4-dehydrorhamnose reductase: rmlD (SAME_00852).

Further reactions:
* D-Glucose 1-phosphate <=> D-Glucose 6-phosphate (R08639, EC 5.4.2.2). Catalysed by phosphoglucomutase: pgcA (SAME_01204).
* 1D-myo-Inositol 3-phosphate => myo-Inositol. 1D-myo-Inositol 3-phosphate + H2O <=> myo-Inositol + Orthophosphate (R01187, EC 3.1.3.25). Catalysed by myo-inositol-1(or 4)-monophosphatase: suhB (SAME_01166).
* D-Glucose => D-Glucose 6-phosphate. ATP + D-Glucose <=> ADP + D-Glucose 6-phosphate (R00299, EC 2.7.1.2). Catalysed by glucokinase: glcK_1 (SAME_01415), glcK_2 (SAME_01842).

Name of this pathway: Streptomycin biosynthesis - Streptococcus acidominimus
KEGG pathway saco00521
Class: Metabolism > Biosynthesis of other secondary metabolites

Modules complete in this genome:
* dTDP-L-Rha biosynthesis, Glc-1P => dTDP-L-Rha (M00793)
